L-threonine degradation via oxydo-reductase pathway in Cysteiniphilum litorale

Class: Amino-acid degradation. Proteins placed by automatic annotation (unreviewed entries).

Sub-pathway: glycine from L-threonine
Step 1 of 2: L-threonine 3-dehydrogenase (EC 1.1.1.103). Genes: tdh (GCM10010995_16580, A0A8J2Z4V2)
  L-threonine + NAD(+) = (2S)-2-amino-3-oxobutanoate + NADH + H(+) [RHEA:13161]
Step 2 of 2: glycine C-acetyltransferase (EC 2.3.1.29). Genes: kbl (GCM10010995_16570, A0A8J2Z557)
  glycine + acetyl-CoA = (2S)-2-amino-3-oxobutanoate + CoA [RHEA:20736]
